EMBL GEMs Roseinatronobacter thiooxidans ALG1: Pyruvate metabolism
Organism: Roseinatronobacter thiooxidans ALG1
9 reactions and 8 genes.
The model file names no subsystems; reactions are grouped by the subsystem or pathway that their identifiers have in BiGG, VMH, KEGG or MetaCyc, so a group may be only a fragment of its pathway.

1. Acetate kinase (ACKr), EC 2.7.2.15
   Acetate + ATP ⇌ Acetyl phosphate + ADP  (cytosol)
   Genes: WP_071469505.1

2. Acetyl-CoA synthetase (ACS), EC 6.2.1.1
   Acetate + ATP + CoA → Acetyl-CoA + AMP + Diphosphate  (cytosol)
   Genes: WP_071468621.1

3. Lactate racemase (LacR), EC 5.1.2.1
   L-Lactate ⇌ D-Lactate  (cytosol)

4. D-lactate dehydrogenase (LDH_D), EC 1.1.1.28
   D-Lactate + NAD+ ⇌ H+ + NADH + Pyruvate  (cytosol)

5. Pyruvate decarboxylase (PYRDC), EC 4.1.1.1
   H+ + Pyruvate → Acetaldehyde + CO2  (cytosol)
   Genes: WP_071468264.1

6. Alcohol dehydrogenase  reverse rxn  acetaldehyde   ethanol (ALCD2ir), EC 1.1.1.71
   Acetaldehyde + H+ + NADH → Ethanol + NAD+  (cytosol)
   Genes: WP_071469269.1 or WP_071469755.1

7. Alcohol dehydrogenase (ethanol) (ALCD2x), EC 1.1.1.71
   Ethanol + NAD+ ⇌ Acetaldehyde + H+ + NADH  (cytosol)
   Genes: WP_071468233.1 or WP_071468264.1 or WP_071469269.1 or WP_071469755.1 or WP_071470515.1

8. D-Lactaldehyde NAD+ oxidoreductase (glutathione-formylating) (LALDO)
   Reduced glutathione + D-Lactaldehyde + NAD+ ⇌ H+ + (R)-S-Lactoylglutathione + NADH  (cytosol)
   Genes: WP_071468264.1 or WP_071470515.1

9. Oxaloacetate decarboxylase (OAADC), EC 4.1.1.3
   H+ + Oxaloacetate → CO2 + Pyruvate  (cytosol)
   Genes: WP_071470754.1

Genes: WP_071469505.1, WP_071468621.1, WP_071469269.1, WP_071469755.1, WP_071468233.1, WP_071468264.1, WP_071470515.1, WP_071470754.1